Drug metabolism - other enzymes in Cryptococcus neoformans
Subsystem of Cryptococcus neoformans var. grubii H99 (sysyboom/iCNG99), a genome-scale metabolic model of Cryptococcus neoformans. It holds 17 reactions and 17 genes.

1. 5-fluorodeoxyuridine-triphosphate diphosphohydrolase, EC 3.6.1.23
   H2O + 5-Fluorodeoxyuridine triphosphate → 2 H+ + Diphosphate + 5-Fluorodeoxyuridine monophosphate  (nucleus)
   Genes: CNAG_06141 or CNAG_05301
   Note: homology;annotation

2. ATP:5-fluorouridine-diphosphate phosphotransferase, EC 2.7.4.6
   ATP + 5-Fluorouridine diphosphate → ADP + 5-Fluorouridine triphosphate  (mitochondria)
   Genes: CNAG_04577 or CNAG_02285
   Note: homology;annotation

3. ATP:5-fluorodeoxyuridine-diphosphate phosphotransferase, EC 2.7.4.6
   ATP + 5-Fluorodeoxyuridine diphosphate → ADP + 5-Fluorodeoxyuridine triphosphate  (mitochondria)
   Genes: CNAG_04577 or CNAG_02285
   Note: homology;annotation

4. 5-fluorodeoxyuridine-triphosphate diphosphohydrolase, EC 3.6.1.23
   H2O + 5-Fluorodeoxyuridine triphosphate → 2 H+ + Diphosphate + 5-Fluorodeoxyuridine monophosphate  (mitochondria)
   Genes: CNAG_06141 or CNAG_05301
   Note: homology;annotation

5. 5-fluorouridine monophosphate:diphosphate phospho-alpha-D-ribosyl-transferase, EC 2.4.2.10
   5-Phospho-alpha-D-ribose 1-diphosphate + 5-FU → Diphosphate + 5-Fluorouridine monophosphate  (cytoplasm)
   Genes: CNAG_03196 or CNAG_04961
   Note: homology;merlin

6. ATP:5-fluorouridine-monophosphate phosphotransferase, EC 2.7.4.14
   H+ + ATP + 5-Fluorouridine monophosphate → ADP + 5-Fluorouridine diphosphate  (cytoplasm)
   Genes: CNAG_05935
   Note: homology;annotation

7. ATP:5-fluorouridine-diphosphate phosphotransferase, EC 2.7.4.6
   ATP + 5-Fluorouridine diphosphate → ADP + 5-Fluorouridine triphosphate  (cytoplasm)
   Genes: CNAG_04577 or CNAG_02285
   Note: homology;annotation

8. 5-fluorodeoxyuridine-diphosphate:thioredoxin-disulfide 2'-oxidoreductase, EC 1.17.4.1
   Thioredoxin + 5-Fluorouridine diphosphate → Thioredoxin disulfide + H2O + 5-Fluorodeoxyuridine diphosphate  (cytoplasm)
   Genes: CNAG_02663 or CNAG_02208 or CNAG_01915
   Note: homology;annotation

9. ATP:5-fluorodeoxyuridine-diphosphate phosphotransferase, EC 2.7.4.6
   ATP + 5-Fluorodeoxyuridine diphosphate → ADP + 5-Fluorodeoxyuridine triphosphate  (cytoplasm)
   Genes: CNAG_04577 or CNAG_02285
   Note: homology;annotation

10. 5-fluorodeoxyuridine-triphosphate diphosphohydrolase, EC 3.6.1.23
   H2O + 5-Fluorodeoxyuridine triphosphate → 2 H+ + Diphosphate + 5-Fluorodeoxyuridine monophosphate  (cytoplasm)
   Genes: CNAG_06141 or CNAG_05301
   Note: homology;annotation

11. ATP:5-fluorodeoxyuridine-monophosphate phosphotransferase, EC 2.7.4.14
   H+ + ATP + 5-Fluorodeoxyuridine monophosphate → ADP + 5-Fluorodeoxyuridine diphosphate  (cytoplasm)
   Genes: CNAG_05935
   Note: homology;annotation

12. R11905_c, EC 2.5.1.18
   Hepatotoxins + Glutathione → R-S-Glutathione  (cytoplasm)
   Genes: CNAG_01874 or CNAG_04110 or CNAG_00921 or CNAG_06238

13. R11905_er, EC 2.5.1.18
   Hepatotoxins + Glutathione → R-S-Glutathione  (endoplasmic reticulum)
   Genes: CNAG_01874 or CNAG_04110 or CNAG_00921 or CNAG_06238

14. R11905_m, EC 2.5.1.18
   Hepatotoxins + Glutathione → R-S-Glutathione  (mitochondria)
   Genes: CNAG_01874 or CNAG_04110 or CNAG_00921 or CNAG_06238

15. inosine triphosphate pyrophosphatase, EC 3.6.1.66
   H2O + 6-Mercaptopurine ribonucleoside triphosphate → 2 H+ + Diphosphate + 6-Thioinosine-5'-monophosphate  (cytoplasm)
   Genes: CNAG_00316
   Note: homology;annotation

16. 6-thioinosine 5'-monophosphate:NAD+ oxidoreductase, EC 1.1.1.205
   NAD+ + H2O + 6-Thioinosine-5'-monophosphate → NADH + H+ + 6-Thioxanthine 5'-monophosphate  (cytoplasm)
   Genes: CNAG_00441
   Note: homology;annotation

17. 6-thioxanthine 5'-monophosphate:L-glutamine amido-ligase (AMP-forming), EC 6.3.5.2
   L-Glutamine + H2O + ATP + 6-Thioxanthine 5'-monophosphate → L-Glutamate + H+ + Diphosphate + AMP + 6-Thioguanosine monophosphate  (cytoplasm)
   Genes: CNAG_01877
   Note: homology;annotation